Tyrosine metabolism - Cyanothece sp. PCC 7425
KEGG pathway cyn00350
Organism: Cyanothece sp. PCC 7425 (Prokaryotes > Bacteria > Cyanobacteriota > Cyanothece)
Projected from a reference pathway through KEGG orthologs, so not all of it need apply to this organism.
Class: Metabolism > Amino acid metabolism

## Reactions
  L-Tyrosine <=> 3-(4-Hydroxyphenyl)pyruvate. L-Tyrosine + 2-Oxoglutarate <=> 3-(4-Hydroxyphenyl)pyruvate + L-Glutamate (R00734, EC 2.6.1.1, 2.6.1.9). Catalysed by aspartate aminotransferase: Cyan7425_4061; histidinol-phosphate aminotransferase: Cyan7425_2316.
  3-(4-Hydroxyphenyl)pyruvate => Homogentisate. 3-(4-Hydroxyphenyl)pyruvate + Oxygen <=> Homogentisate + CO2 (R02521, EC 1.13.11.27). Catalysed by 4-hydroxyphenylpyruvate dioxygenase: Cyan7425_5219.
  Tyramine => 4-Hydroxyphenylacetaldehyde. Tyramine + H2O + Oxygen <=> 4-Hydroxyphenylacetaldehyde + Ammonia + Hydrogen peroxide (R02382, EC 1.4.3.21, 1.4.3.4). Catalysed by monoamine oxidase: Cyan7425_3896; primary-amine oxidase: Cyan7425_1871.
  3-(4-Hydroxyphenyl)pyruvate <=> 2-Hydroxy-3-(4-hydroxyphenyl)propenoate (R03342, EC 5.3.2.1). Catalysed by phenylpyruvate tautomerase: Cyan7425_4718.
  Succinate semialdehyde => Succinate. Succinate semialdehyde + NAD+ + H2O <=> Succinate + NADH + H+ (R00713, EC 1.2.1.16). Catalysed by succinate-semialdehyde dehydrogenase / glutarate-semialdehyde dehydrogenase: Cyan7425_2711.
  Succinate semialdehyde => Succinate. Succinate semialdehyde + NADP+ + H2O <=> Succinate + NADPH + H+ (R00714, EC 1.2.1.16, 1.2.1.79). Catalysed by succinate-semialdehyde dehydrogenase / glutarate-semialdehyde dehydrogenase: Cyan7425_2711.
  Dopamine => 3,4-Dihydroxyphenylacetaldehyde. Dopamine + H2O + Oxygen <=> 3,4-Dihydroxyphenylacetaldehyde + Ammonia + Hydrogen peroxide (R04300, EC 1.4.3.21, 1.4.3.4). Catalysed by monoamine oxidase: Cyan7425_3896; primary-amine oxidase: Cyan7425_1871.
  3-Methoxytyramine => 3-Methoxy-4-hydroxyphenylacetaldehyde. 3-Methoxytyramine + H2O + Oxygen <=> 3-Methoxy-4-hydroxyphenylacetaldehyde + Hydrogen peroxide + Ammonia (R04890, EC 1.4.3.4). Catalysed by monoamine oxidase: Cyan7425_3896.
  L-Noradrenaline => 3,4-Dihydroxymandelaldehyde. L-Noradrenaline + H2O + Oxygen <=> 3,4-Dihydroxymandelaldehyde + Ammonia + Hydrogen peroxide (R02532, EC 1.4.3.4). Catalysed by monoamine oxidase: Cyan7425_3896.
  L-Normetanephrine => 3-Methoxy-4-hydroxyphenylglycolaldehyde. L-Normetanephrine + H2O + Oxygen <=> 3-Methoxy-4-hydroxyphenylglycolaldehyde + Ammonia + Hydrogen peroxide (R04893, EC 1.4.3.4). Catalysed by monoamine oxidase: Cyan7425_3896.
  L-Adrenaline => 3,4-Dihydroxymandelaldehyde. L-Adrenaline + H2O + Oxygen <=> 3,4-Dihydroxymandelaldehyde + Methylamine + Hydrogen peroxide (R02919, EC 1.4.3.4). Catalysed by monoamine oxidase: Cyan7425_3896.
  L-Metanephrine => 3-Methoxy-4-hydroxyphenylglycolaldehyde. L-Metanephrine + H2O + Oxygen <=> 3-Methoxy-4-hydroxyphenylglycolaldehyde + Hydrogen peroxide + Methylamine (R04894, EC 1.4.3.4). Catalysed by monoamine oxidase: Cyan7425_3896.
  3,4-Dihydroxyphenylethyleneglycol <=> 3,4-Dihydroxymandelaldehyde. 3,4-Dihydroxyphenylethyleneglycol + NAD+ <=> 3,4-Dihydroxymandelaldehyde + NADH + H+ (R04880, EC 1.1.1.1). Catalysed by S-(hydroxymethyl)glutathione dehydrogenase / alcohol dehydrogenase: Cyan7425_4034; acetaldehyde dehydrogenase / alcohol dehydrogenase: Cyan7425_4050; alcohol dehydrogenase, propanol-preferring: Cyan7425_3850.

## Compounds on the reference map, across all species
Pyruvate; Succinate; L-Tyrosine; Fumarate; Phenol; Acetoacetate; Succinate semialdehyde; 3,4-Dihydroxy-L-phenylalanine; Tyramine; Hydroquinone; Homogentisate; L-Noradrenaline; 2,5-Dihydroxybenzoate; 4-Hydroxyphenylacetate; L-Adrenaline; 4-Coumarate; Dopaquinone; 4-Maleylacetoacetate; 3,5-Diiodo-L-tyrosine; 4-Fumarylacetoacetate; 3,4-Dihydroxyphenylacetate; 3-(4-Hydroxyphenyl)pyruvate; Maleic acid; L-Dopachrome; Thyroxine; Rosmarinate; Maleylpyruvate; N-Methyltyramine; Triiodothyronine; 3-Fumarylpyruvate; 3-Iodo-L-tyrosine; 2-Oxohept-3-enedioate; 4-Chlorophenylacetate; Dopamine; 4-Hydroxyphenylacetaldehyde; (R)-3-(4-Hydroxyphenyl)lactate; 3,4-Dihydroxyphenylacetaldehyde; 3-(3,4-Dihydroxyphenyl)pyruvate; 5-Carboxy-2-oxohept-3-enedioate; 5,6-Dihydroxyindole-2-carboxylate; 5-Carboxymethyl-2-hydroxymuconate; 3-Amino-3-(4-hydroxyphenyl)propanoate; 2-Hydroxy-5-carboxymethylmuconate semialdehyde; 4-(L-Alanin-3-yl)-2-hydroxy-cis,cis-muconate 6-semialdehyde; 5-(L-Alanin-3-yl)-2-hydroxy-cis,cis-muconate 6-semialdehyde; 4-Hydroxyphenylacetyl-CoA; 2-Hydroxy-3-(4-hydroxyphenyl)propenoate; 3,4-Dihydroxyphenylethyleneglycol; 3,4-Dihydroxymandelaldehyde; 5,6-Dihydroxyindole; Indole-5,6-quinone; 3,4-Dihydroxymandelate; 3-Methoxy-4-hydroxyphenylacetaldehyde; Homovanillate; 3-Methoxy-4-hydroxyphenylglycolaldehyde; 3-Methoxy-4-hydroxymandelate; Gentisate aldehyde; 3-Methoxytyramine; L-Metanephrine; L-Normetanephrine; 3-Hydroxyphenylacetate; 3-Methoxy-4-hydroxyphenylethyleneglycol; 4-Hydroxyphenylacetylglutamic acid; p-Hydroxyphenylacetylglycine; 2-Hydroxyhepta-2,4-dienedioate; 2-Carboxy-2,3-dihydro-5,6-dihydroxyindole; 4-Hydroxyphenylethanol; Salidroside; Stizolobate; Stizolobinate; Hordenine; 2,4-Dihydroxyhept-2-enedioate; 3,4-Dihydroxyphenylpropanoate; Cysteinyldopa; Phaeomelanin; Eumelanin; 5,6-Indolequinone-2-carboxylic acid; (R)-3-(3,4-Dihydroxyphenyl)lactate

## Related pathways
  Citrate cycle (TCA cycle); Phenylalanine metabolism; Phenylalanine, tyrosine and tryptophan biosynthesis; Pyruvate metabolism; Butanoate metabolism
